One subsystem of AGORA2 Peptoniphilus duerdenii ATCC BAA 1640, a genome-scale metabolic model of Peptoniphilus duerdenii ATCC BAA 1640, version 2.01: 18 reactions and 6 genes.
Reactions are grouped by the subsystem they have in other AGORA2 strains.

1. Hydrolysis of L-alanyl-L-aspartate, EC 3.4.11.23
   L-alanyl-L-aspartate + H2O ⇌ L-alanine + L-aspartate  (cytoplasm)
   Genes: HMPREF9225_RS04210 or HMPREF9225_RS08980 or HMPREF9225_RS08660 or HMPREF9225_RS06720 or HMPREF9225_RS04525 or HMPREF9225_RS08810
   MetaNetX MNXR63966

2. Hydrolysis of L-alanyl-L-glutamine, EC 3.4.11.23
   L-alanyl-L-glutamine + H2O ⇌ L-alanine + L-glutamine  (cytoplasm)
   Genes: HMPREF9225_RS04210 or HMPREF9225_RS08980 or HMPREF9225_RS08660 or HMPREF9225_RS04525 or HMPREF9225_RS06720 or HMPREF9225_RS08810
   MetaNetX MNXR63967

3. Hydrolysis of L-alanyl-L-glutamate, EC 3.4.11.23
   L-alanyl-L-glutamate + H2O ⇌ L-alanine + L-glutamate  (cytoplasm)
   Genes: HMPREF9225_RS04210 or HMPREF9225_RS08980 or HMPREF9225_RS08660 or HMPREF9225_RS04525 or HMPREF9225_RS06720 or HMPREF9225_RS08810
   MetaNetX MNXR46338

4. Hydrolysis of L-alanylglycine, EC 3.4.11.23
   L-alanylglycine + H2O ⇌ L-alanine + Glycine  (cytoplasm)
   Genes: HMPREF9225_RS04210 or HMPREF9225_RS08980 or HMPREF9225_RS08660 or HMPREF9225_RS06720 or HMPREF9225_RS04525 or HMPREF9225_RS08810
   MetaNetX MNXR63968

5. Hydrolysis of L-alanyl-L-histidine, EC 3.4.11.23
   L-alanyl-L-histidine + H2O ⇌ L-alanine + L-histidine  (cytoplasm)
   Genes: HMPREF9225_RS04210 or HMPREF9225_RS08980 or HMPREF9225_RS08660 or HMPREF9225_RS04525 or HMPREF9225_RS06720 or HMPREF9225_RS08810
   MetaNetX MNXR63969

6. Hydrolysis of L-alanyl-L-leucine, EC 3.4.11.23
   L-alanyl-L-leucine + H2O ⇌ L-alanine + L-leucine  (cytoplasm)
   Genes: HMPREF9225_RS04210 or HMPREF9225_RS08980 or HMPREF9225_RS08660 or HMPREF9225_RS04525 or HMPREF9225_RS06720 or HMPREF9225_RS08810
   MetaNetX MNXR14387

7. Hydrolysis of L-alanyl-L-threonine, EC 3.4.11.23
   L-alanyl-L-threonine + H2O ⇌ L-alanine + L-threonine  (cytoplasm)
   Genes: HMPREF9225_RS04210 or HMPREF9225_RS08980 or HMPREF9225_RS08660 or HMPREF9225_RS04525 or HMPREF9225_RS06720 or HMPREF9225_RS08810
   MetaNetX MNXR80879

8. Hydrolysis of L-methionyl-L-alanine, EC 3.4.11.23
   H2O + L-methionyl-L-alanine ⇌ L-alanine + L-methionine  (cytoplasm)
   Genes: HMPREF9225_RS04210 or HMPREF9225_RS08980 or HMPREF9225_RS08660 or HMPREF9225_RS06720 or HMPREF9225_RS04525 or HMPREF9225_RS08810
   MetaNetX MNXR80876

9. Hydrolysis of Glycyl-L-methionine, EC 3.4.11.23
   Glycyl-L-methionine + H2O ⇌ Glycine + L-methionine  (cytoplasm)
   Genes: HMPREF9225_RS04210 or HMPREF9225_RS08980 or HMPREF9225_RS08660 or HMPREF9225_RS04525 or HMPREF9225_RS06720 or HMPREF9225_RS08810
   MetaNetX MNXR63965

10. Hydrolysis of Glycyl-L-asparagine, EC 3.4.11.23
   Glycyl-L-asparagine + H2O ⇌ L-asparagine + Glycine  (cytoplasm)
   Genes: HMPREF9225_RS04210 or HMPREF9225_RS08980 or HMPREF9225_RS08660 or HMPREF9225_RS04525 or HMPREF9225_RS06720 or HMPREF9225_RS08810
   MetaNetX MNXR63971

11. Hydrolysis of Glycyl-L-aspartate, EC 3.4.11.23
   Glycyl-L-aspartate + H2O ⇌ L-aspartate + Glycine  (cytoplasm)
   Genes: HMPREF9225_RS04210 or HMPREF9225_RS08980 or HMPREF9225_RS08660 or HMPREF9225_RS04525 or HMPREF9225_RS06720 or HMPREF9225_RS08810
   MetaNetX MNXR63975

12. Hydrolysis of Glycyl-L-glutamine, EC 3.4.11.23
   Glycyl-L-glutamine + H2O ⇌ L-glutamine + Glycine  (cytoplasm)
   Genes: HMPREF9225_RS04210 or HMPREF9225_RS08980 or HMPREF9225_RS08660 or HMPREF9225_RS04525 or HMPREF9225_RS06720 or HMPREF9225_RS08810
   MetaNetX MNXR63972

13. Hydrolysis of Glycyl-L-glutamate, EC 3.4.11.23
   Glycyl-L-glutamate + H2O ⇌ L-glutamate + Glycine  (cytoplasm)
   Genes: HMPREF9225_RS04210 or HMPREF9225_RS08980 or HMPREF9225_RS08660 or HMPREF9225_RS06720 or HMPREF9225_RS04525 or HMPREF9225_RS08810
   MetaNetX MNXR63973

14. Hydrolysis of Glycylleucine, EC 3.4.11.2
   Glycylleucine + H2O ⇌ Glycine + L-leucine  (cytoplasm)
   Genes: HMPREF9225_RS04210 or HMPREF9225_RS08980 or HMPREF9225_RS08660 or HMPREF9225_RS06720 or HMPREF9225_RS04525 or HMPREF9225_RS08810
   MetaNetX MNXR100349

15. Hydrolysis of Glycylphenylalanine, EC 3.4.11.2
   Glycylphenylalanine + H2O ⇌ Glycine + L-phenylalanine  (cytoplasm)
   Genes: HMPREF9225_RS04210 or HMPREF9225_RS08980 or HMPREF9225_RS08660 or HMPREF9225_RS04525 or HMPREF9225_RS06720 or HMPREF9225_RS08810
   MetaNetX MNXR100357

16. Hydrolysis of Prolylglycine, EC 3.4.13.18
   Glycylproline + H2O ⇌ Glycine + L-proline  (cytoplasm)
   Genes: HMPREF9225_RS04210 or HMPREF9225_RS08980 or HMPREF9225_RS08660 or HMPREF9225_RS06720 or HMPREF9225_RS04525 or HMPREF9225_RS08810
   MetaNetX MNXR100360

17. Hydrolysis of Glycyl-L-tyrosine, EC 3.4.11.23
   Glycyl-L-tyrosine + H2O ⇌ Glycine + L-tyrosine  (cytoplasm)
   Genes: HMPREF9225_RS04210 or HMPREF9225_RS08980 or HMPREF9225_RS08660 or HMPREF9225_RS06720 or HMPREF9225_RS04525 or HMPREF9225_RS08810
   MetaNetX MNXR29607

18. Gly-Cys aminopeptidase
   Gly-Cys + H2O → L-cysteine + Glycine  (cytoplasm)
   Genes: HMPREF9225_RS04210 or HMPREF9225_RS08980 or HMPREF9225_RS08660 or HMPREF9225_RS04525 or HMPREF9225_RS06720 or HMPREF9225_RS08810
   MetaNetX MNXR29604

Genes: HMPREF9225_RS04210, HMPREF9225_RS08980, HMPREF9225_RS08660, HMPREF9225_RS06720, HMPREF9225_RS04525, HMPREF9225_RS08810

Subsystem: Peptide metabolism